MapMan bin: Enzyme classification > EC_3 hydrolases > EC_3 > 2 glycosylase
Species: Ostreococcus lucimarinus
Database: MapMan bin assignment (Mercator4 X4, Ensembl Plants 39)
Identifier: 50.3.2
Parent bin: Enzyme classification > EC_3 hydrolases

Genes assigned to this bin (3):
- OSTLU_1811 (hypothetical protein)
- OSTLU_2583 (hypothetical protein)
- OSTLU_93383 (predicted protein)
